Organism: Indolivaga macrotermitis. Proteins placed by automatic annotation (unreviewed entries).

Sub-pathway: protoporphyrinogen-IX from coproporphyrinogen-III (AdoMet route)
Step 1 of 1: coproporphyrinogen dehydrogenase (EC 1.3.98.3). Genes: SAMN05444362_11121 (A0A1M5F1J3)
  coproporphyrinogen III + 2 S-adenosyl-L-methionine = protoporphyrinogen IX + 2 5'-deoxyadenosine + 2 L-methionine + 2 CO2 [RHEA:15425]

Pathway: protoporphyrin-IX biosynthesis (porphyrin-containing compound metabolism) in Indolivaga macrotermitis.
